Organism: Gordonia jinghuaiqii. Proteins placed by automatic annotation (unreviewed entries).

Other members. Genes: pgsA (H1R19_10545, A0A7D7LVL2), H1R19_13315 (A0A7D7RML7)

Pathway: phospholipid metabolism (lipid metabolism) in Gordonia jinghuaiqii.
